A KEGG organism pathway
Organism: Corynebacterium maris (Prokaryotes > Bacteria > Actinomycetota > Corynebacterium)
The steps and any description are KEGG's general ones. This genome's genes are matched to them by orthology.

[Genes]
B841_04410: transcription-repair coupling factor [K03723; EC 5.6.2.4]
B841_02275: excinuclease ABC subunit A [K03701]
uvrA (B841_06345): excinuclease ABC subunit A [K03701]
B841_06315: excinuclease ABC subunit B [K03702]
uvrC (B841_07115): excinuclease ABC subunit C [K03703]
B841_03590: hypothetical protein [K03657; EC 5.6.2.4]
B841_03605: ATP-dependent DNA helicase [K03657; EC 5.6.2.4]
B841_03990: ATP-dependent DNA helicase II [K03657; EC 5.6.2.4]
B841_06260: DNA polymerase I [K02335; EC 2.7.7.7]
ligA (B841_05890): NAD-dependent DNA ligase LigA [K01972; EC 6.5.1.2]
B841_03730: DNA helicase [K10843; EC 5.6.2.4]

This pathway is Nucleotide excision repair - Corynebacterium maris.
KEGG pathway cmd03420
Class: Genetic Information Processing > Replication and repair
